# Cucsa.237150 targets (part 1 of 2)

Organism: Cucumis sativus
Source: PlantRegMap
Method: promoter scan with the factor's binding motif, no further support

Genes with the motif in their promoter (4021):
Cucsa.252230, Cucsa.072880, Cucsa.202510, Cucsa.178520, Cucsa.160650, Cucsa.386800, Cucsa.075420, Cucsa.180580, Cucsa.053470, Cucsa.178660, Cucsa.192220, Cucsa.325870, Cucsa.339970, Cucsa.362390, Cucsa.136570, Cucsa.341870, Cucsa.207630, Cucsa.083900, Cucsa.312310, Cucsa.180970, Cucsa.197560, Cucsa.266070, Cucsa.119700, Cucsa.204990, Cucsa.255410,
Cucsa.197320, Cucsa.240740, Cucsa.301940, Cucsa.240780, Cucsa.018210, Cucsa.114320, Cucsa.009260, Cucsa.196500, Cucsa.123080, Cucsa.337220, Cucsa.284120, Cucsa.292570, Cucsa.094450, Cucsa.123410, Cucsa.043770, Cucsa.144330, Cucsa.320800, Cucsa.077180, Cucsa.041950, Cucsa.319810, Cucsa.124340, Cucsa.261980, Cucsa.011690, Cucsa.098720, Cucsa.001340,
Cucsa.154540, Cucsa.306440, Cucsa.381770, Cucsa.119420, Cucsa.136500, Cucsa.020750, Cucsa.078260, Cucsa.118250, Cucsa.126130, Cucsa.165650, Cucsa.381900, Cucsa.152780, Cucsa.222220, Cucsa.252950, Cucsa.367220, Cucsa.228210, Cucsa.038880, Cucsa.285370, Cucsa.147920, Cucsa.160410, Cucsa.397300, Cucsa.378670, Cucsa.323250, Cucsa.083080, Cucsa.097860,
Cucsa.178180, Cucsa.143480, Cucsa.219800, Cucsa.179990, Cucsa.378550, Cucsa.116220, Cucsa.232300, Cucsa.139130, Cucsa.032120, Cucsa.096960, Cucsa.005050, Cucsa.336000, Cucsa.115190, Cucsa.059740, Cucsa.306940, Cucsa.334870, Cucsa.284840, Cucsa.178140, Cucsa.034500, Cucsa.272280, Cucsa.229270, Cucsa.139300, Cucsa.042490, Cucsa.161590, Cucsa.160270,
Cucsa.061690, Cucsa.242710, Cucsa.332360, Cucsa.253010, Cucsa.042780, Cucsa.322390, Cucsa.392030, Cucsa.286550, Cucsa.321220, Cucsa.011360, Cucsa.311670, Cucsa.085960, Cucsa.362940, Cucsa.169050, Cucsa.047550, Cucsa.066020, Cucsa.232870, Cucsa.399990, Cucsa.272210, Cucsa.093410, Cucsa.098780, Cucsa.198180, Cucsa.113380, Cucsa.032740, Cucsa.359680,
Cucsa.312740, Cucsa.366400, Cucsa.116100, Cucsa.129670, Cucsa.109870, Cucsa.039710, Cucsa.299560, Cucsa.213660, Cucsa.236170, Cucsa.219650, Cucsa.194210, Cucsa.050060, Cucsa.353770, Cucsa.113030, Cucsa.174580, Cucsa.388310, Cucsa.237870, Cucsa.309340, Cucsa.101480, Cucsa.132270, Cucsa.356300, Cucsa.133650, Cucsa.257730, Cucsa.241740, Cucsa.280690,
Cucsa.166780, Cucsa.139040, Cucsa.126890, Cucsa.042670, Cucsa.172340, Cucsa.062070, Cucsa.163050, Cucsa.306850, Cucsa.274650, Cucsa.083730, Cucsa.217770, Cucsa.313140, Cucsa.254380, Cucsa.385240, Cucsa.308870, Cucsa.037200, Cucsa.101840, Cucsa.188140, Cucsa.383690, Cucsa.303440, Cucsa.159660, Cucsa.030390, Cucsa.163110, Cucsa.049060, Cucsa.092430,
Cucsa.387780, Cucsa.166750, Cucsa.179740, Cucsa.126370, Cucsa.069380, Cucsa.272480, Cucsa.299690, Cucsa.142730, Cucsa.339360, Cucsa.306820, Cucsa.212200, Cucsa.369470, Cucsa.307360, Cucsa.280890, Cucsa.103170, Cucsa.399780, Cucsa.391790, Cucsa.017390, Cucsa.254320, Cucsa.095030, Cucsa.136330, Cucsa.192520, Cucsa.197260, Cucsa.027780, Cucsa.046850,
Cucsa.079390, Cucsa.012000, Cucsa.165060, Cucsa.164840, Cucsa.042660, Cucsa.005330, Cucsa.286160, Cucsa.085730, Cucsa.181940, Cucsa.047600, Cucsa.144190, Cucsa.200070, Cucsa.105930, Cucsa.087790, Cucsa.069150, Cucsa.237460, Cucsa.225470, Cucsa.278240.2, Cucsa.237880, Cucsa.074740, Cucsa.365680, Cucsa.048620, Cucsa.072960, Cucsa.058040, Cucsa.258520,
Cucsa.283190, Cucsa.300540, Cucsa.094990, Cucsa.341070, Cucsa.089780, Cucsa.134730, Cucsa.218190, Cucsa.377880, Cucsa.219150, Cucsa.242820, Cucsa.220310, Cucsa.099910, Cucsa.152590, Cucsa.325270, Cucsa.250380, Cucsa.169070, Cucsa.125060, Cucsa.292660, Cucsa.117360, Cucsa.103670, Cucsa.176870, Cucsa.297720, Cucsa.177100, Cucsa.258880, Cucsa.311560,
Cucsa.062060, Cucsa.239840, Cucsa.169230, Cucsa.379790, Cucsa.199050, Cucsa.373430, Cucsa.119040, Cucsa.162760, Cucsa.167450, Cucsa.102060, Cucsa.335270, Cucsa.052720, Cucsa.259500, Cucsa.090600, Cucsa.087620, Cucsa.012190, Cucsa.098260, Cucsa.128590, Cucsa.105330, Cucsa.202050, Cucsa.340500, Cucsa.166450, Cucsa.199810, Cucsa.161280, Cucsa.104970,
Cucsa.074250, Cucsa.100980, Cucsa.196490, Cucsa.053940, Cucsa.328150, Cucsa.114930, Cucsa.253090, Cucsa.123990, Cucsa.141980, Cucsa.310880, Cucsa.182130, Cucsa.097160, Cucsa.310590, Cucsa.303750, Cucsa.072710, Cucsa.256250, Cucsa.086890, Cucsa.032770, Cucsa.232460, Cucsa.178300, Cucsa.356710, Cucsa.312180, Cucsa.327200, Cucsa.094640, Cucsa.120830,
Cucsa.095110, Cucsa.123680, Cucsa.046990, Cucsa.257190, Cucsa.097510, Cucsa.164270, Cucsa.233160, Cucsa.170730, Cucsa.111150, Cucsa.046300, Cucsa.385070, Cucsa.247000, Cucsa.360910, Cucsa.205240, Cucsa.011800, Cucsa.302320, Cucsa.251350, Cucsa.377970, Cucsa.303030, Cucsa.202790, Cucsa.249320, Cucsa.256980, Cucsa.254050, Cucsa.284160, Cucsa.044670,
Cucsa.219080, Cucsa.238490, Cucsa.200260, Cucsa.340400, Cucsa.298420, Cucsa.202170, Cucsa.134290, Cucsa.307440, Cucsa.307490, Cucsa.120290, Cucsa.254860, Cucsa.349170, Cucsa.127580, Cucsa.342590, Cucsa.383510, Cucsa.147980, Cucsa.197490, Cucsa.283990, Cucsa.177320, Cucsa.255920, Cucsa.271630, Cucsa.104200, Cucsa.377800, Cucsa.283440, Cucsa.188600,
Cucsa.032440, Cucsa.166480, Cucsa.346060, Cucsa.388430, Cucsa.163130, Cucsa.242950, Cucsa.033620, Cucsa.284820, Cucsa.037190, Cucsa.349230, Cucsa.303230, Cucsa.045060, Cucsa.299470, Cucsa.131890, Cucsa.005350, Cucsa.086070, Cucsa.162440, Cucsa.286560, Cucsa.288750, Cucsa.126480, Cucsa.245840, Cucsa.134300, Cucsa.151330, Cucsa.041640, Cucsa.134540,
Cucsa.258220, Cucsa.034520, Cucsa.234280, Cucsa.321370, Cucsa.065510, Cucsa.248840, Cucsa.142600, Cucsa.133470, Cucsa.025370, Cucsa.266090, Cucsa.031830, Cucsa.106700, Cucsa.213590, Cucsa.152710, Cucsa.147850, Cucsa.259050, Cucsa.176110, Cucsa.101770, Cucsa.147050, Cucsa.322280, Cucsa.192080, Cucsa.065770, Cucsa.251190, Cucsa.111760, Cucsa.362240,
Cucsa.048880, Cucsa.350680, Cucsa.318750, Cucsa.138780, Cucsa.362820, Cucsa.192320, Cucsa.311030, Cucsa.331920, Cucsa.110090, Cucsa.323010, Cucsa.252030, Cucsa.341080, Cucsa.050260, Cucsa.127040, Cucsa.256180, Cucsa.055930, Cucsa.077500, Cucsa.350830, Cucsa.048780, Cucsa.087760, Cucsa.378540, Cucsa.148010, Cucsa.308020, Cucsa.274750, Cucsa.138450,
Cucsa.124160, Cucsa.392530, Cucsa.308320, Cucsa.075610, Cucsa.158610, Cucsa.121940, Cucsa.310770, Cucsa.258690, Cucsa.108580, Cucsa.319480, Cucsa.326090, Cucsa.218620, Cucsa.099900, Cucsa.318860, Cucsa.395890, Cucsa.104580, Cucsa.362140, Cucsa.126660, Cucsa.014000, Cucsa.333900, Cucsa.251330, Cucsa.046940, Cucsa.338680, Cucsa.273410, Cucsa.090850,
Cucsa.041500, Cucsa.241310, Cucsa.301820, Cucsa.283270, Cucsa.312110, Cucsa.026620, Cucsa.094420, Cucsa.156040, Cucsa.142040, Cucsa.060070, Cucsa.122010, Cucsa.071710, Cucsa.193000, Cucsa.033680, Cucsa.362530, Cucsa.212650, Cucsa.126510, Cucsa.231890, Cucsa.239470, Cucsa.167050, Cucsa.202470, Cucsa.242140, Cucsa.271330, Cucsa.104330, Cucsa.165190,
Cucsa.378720, Cucsa.258740, Cucsa.005300, Cucsa.307060, Cucsa.058730, Cucsa.283120, Cucsa.095210, Cucsa.048720, Cucsa.091130, Cucsa.311740, Cucsa.346000, Cucsa.363100, Cucsa.109980, Cucsa.255680, Cucsa.252500, Cucsa.360770, Cucsa.106750, Cucsa.213070, Cucsa.155950, Cucsa.075050, Cucsa.142990, Cucsa.341950, Cucsa.309900, Cucsa.089110, Cucsa.055410,
Cucsa.251320, Cucsa.323170, Cucsa.056260, Cucsa.114790, Cucsa.340630, Cucsa.160090, Cucsa.046140, Cucsa.185080, Cucsa.133630, Cucsa.289110, Cucsa.337650, Cucsa.046130, Cucsa.121100, Cucsa.360260, Cucsa.142680, Cucsa.158260, Cucsa.060080, Cucsa.364920, Cucsa.126830, Cucsa.098740, Cucsa.300810, Cucsa.165270, Cucsa.077530, Cucsa.090610, Cucsa.327690,
Cucsa.089760, Cucsa.023660, Cucsa.118900, Cucsa.130610, Cucsa.130830, Cucsa.181870, Cucsa.133060, Cucsa.189460, Cucsa.194260, Cucsa.101630, Cucsa.077010, Cucsa.327150, Cucsa.339380, Cucsa.050250, Cucsa.083640, Cucsa.367050, Cucsa.300630, Cucsa.186410, Cucsa.236510, Cucsa.256750, Cucsa.133030, Cucsa.390890, Cucsa.359880, Cucsa.302360, Cucsa.251730,
Cucsa.123200, Cucsa.098250, Cucsa.167340, Cucsa.398770, Cucsa.338130, Cucsa.199970, Cucsa.148330, Cucsa.213610, Cucsa.112190, Cucsa.012680, Cucsa.205340, Cucsa.088530, Cucsa.106520, Cucsa.090150, Cucsa.115610, Cucsa.077230, Cucsa.391910, Cucsa.341970, Cucsa.111430, Cucsa.130030, Cucsa.033020, Cucsa.397900, Cucsa.181970, Cucsa.167130, Cucsa.045110,
Cucsa.303260, Cucsa.161760, Cucsa.258240, Cucsa.395950, Cucsa.199320, Cucsa.360640, Cucsa.240880, Cucsa.177520, Cucsa.148810, Cucsa.096340, Cucsa.077640, Cucsa.339570, Cucsa.200040, Cucsa.017850, Cucsa.303430, Cucsa.127440, Cucsa.253250, Cucsa.058540, Cucsa.139220, Cucsa.207400, Cucsa.198760, Cucsa.043920, Cucsa.043940, Cucsa.319680, Cucsa.353730,
Cucsa.321890, Cucsa.037090, Cucsa.007860, Cucsa.048840, Cucsa.342970, Cucsa.048050, Cucsa.019590, Cucsa.391980, Cucsa.259360, Cucsa.022990, Cucsa.286280, Cucsa.187500, Cucsa.198150, Cucsa.158600, Cucsa.163160, Cucsa.384710, Cucsa.101470, Cucsa.067030, Cucsa.008890, Cucsa.303730, Cucsa.051060, Cucsa.129190, Cucsa.364250, Cucsa.079740, Cucsa.036180,
Cucsa.312830, Cucsa.205710, Cucsa.127530, Cucsa.219440, Cucsa.092460, Cucsa.174080, Cucsa.051910, Cucsa.282050, Cucsa.059720, Cucsa.067130, Cucsa.043130, Cucsa.263430, Cucsa.012130, Cucsa.162700, Cucsa.309270, Cucsa.086360, Cucsa.179780, Cucsa.121810, Cucsa.045450, Cucsa.385620, Cucsa.091370, Cucsa.342120, Cucsa.322530, Cucsa.391510, Cucsa.397320,
Cucsa.073130, Cucsa.250640, Cucsa.240560, Cucsa.162570, Cucsa.281910, Cucsa.157920, Cucsa.155270, Cucsa.242170, Cucsa.101740, Cucsa.261420, Cucsa.361060, Cucsa.143740, Cucsa.392450, Cucsa.288550, Cucsa.128270, Cucsa.061740, Cucsa.168290, Cucsa.342260, Cucsa.067660, Cucsa.148240, Cucsa.361200, Cucsa.066910, Cucsa.205230, Cucsa.338980, Cucsa.338690,
Cucsa.191000, Cucsa.093860, Cucsa.364160, Cucsa.319870, Cucsa.106980, Cucsa.178330, Cucsa.341130, Cucsa.043590, Cucsa.123150, Cucsa.118990, Cucsa.257220, Cucsa.019870, Cucsa.359220, Cucsa.034800, Cucsa.385730, Cucsa.130650, Cucsa.277310, Cucsa.201150, Cucsa.180130, Cucsa.263420, Cucsa.323240, Cucsa.034790, Cucsa.058970, Cucsa.196450, Cucsa.175720,
Cucsa.113600, Cucsa.321990, Cucsa.136430, Cucsa.316900, Cucsa.163660, Cucsa.119100, Cucsa.166960, Cucsa.059050, Cucsa.136110, Cucsa.061580, Cucsa.319560, Cucsa.166730, Cucsa.109680, Cucsa.148210, Cucsa.137650, Cucsa.312390, Cucsa.264770, Cucsa.062050, Cucsa.165760, Cucsa.132410, Cucsa.180710, Cucsa.198820, Cucsa.323050, Cucsa.176000, Cucsa.152760,
Cucsa.394980, Cucsa.042080, Cucsa.311310, Cucsa.045960, Cucsa.185930, Cucsa.095560, Cucsa.348670, Cucsa.011680, Cucsa.181450, Cucsa.280970, Cucsa.306840, Cucsa.121740, Cucsa.310460, Cucsa.152070, Cucsa.128070, Cucsa.048750, Cucsa.077190, Cucsa.098010, Cucsa.088710, Cucsa.300500, Cucsa.084780, Cucsa.152820, Cucsa.059080, Cucsa.319820, Cucsa.121050,
Cucsa.090020, Cucsa.096540, Cucsa.047780, Cucsa.115600, Cucsa.245670, Cucsa.308460, Cucsa.302830, Cucsa.107720, Cucsa.048370, Cucsa.308450, Cucsa.077910, Cucsa.273590, Cucsa.279000, Cucsa.146570, Cucsa.044090, Cucsa.160050, Cucsa.252480, Cucsa.078640, Cucsa.365620, Cucsa.034840, Cucsa.078490, Cucsa.254810, Cucsa.283330, Cucsa.159940, Cucsa.322450,
Cucsa.050030, Cucsa.321470, Cucsa.303040, Cucsa.098090, Cucsa.113450, Cucsa.254130, Cucsa.239450, Cucsa.339060, Cucsa.281980, Cucsa.086950, Cucsa.254080, Cucsa.232720, Cucsa.094070, Cucsa.105210, Cucsa.141780, Cucsa.089660, Cucsa.119220, Cucsa.012920, Cucsa.141800, Cucsa.308040, Cucsa.255090, Cucsa.197990, Cucsa.067070, Cucsa.105750, Cucsa.123040,
Cucsa.231800, Cucsa.122100, Cucsa.352950, Cucsa.337610, Cucsa.213810, Cucsa.005310, Cucsa.252880, Cucsa.074360, Cucsa.379780, Cucsa.198530, Cucsa.090270, Cucsa.060630, Cucsa.323120, Cucsa.242670, Cucsa.313220, Cucsa.085810, Cucsa.050460, Cucsa.355910, Cucsa.181700, Cucsa.196750, Cucsa.117320, Cucsa.046270, Cucsa.230790, Cucsa.075690, Cucsa.069140,
Cucsa.248440, Cucsa.202290, Cucsa.113180, Cucsa.316070, Cucsa.161960, Cucsa.327950, Cucsa.357500, Cucsa.291680, Cucsa.251040, Cucsa.122850, Cucsa.079410, Cucsa.359700, Cucsa.397210, Cucsa.149490, Cucsa.034750, Cucsa.127920, Cucsa.118420, Cucsa.127360, Cucsa.285590, Cucsa.218410, Cucsa.242720, Cucsa.094490, Cucsa.372760, Cucsa.205450, Cucsa.158980,
Cucsa.236070, Cucsa.161630, Cucsa.302970, Cucsa.379730, Cucsa.395640, Cucsa.356030, Cucsa.122830, Cucsa.117820, Cucsa.018060, Cucsa.360550, Cucsa.219960, Cucsa.255770, Cucsa.360800, Cucsa.308900, Cucsa.055920, Cucsa.307120, Cucsa.253100, Cucsa.248580, Cucsa.086960, Cucsa.033050, Cucsa.134600, Cucsa.174700, Cucsa.169210, Cucsa.155940, Cucsa.160780,
Cucsa.342520, Cucsa.291780, Cucsa.044440, Cucsa.280190, Cucsa.166970, Cucsa.149890, Cucsa.111230, Cucsa.328210, Cucsa.148640, Cucsa.111440, Cucsa.113540, Cucsa.228370, Cucsa.265910, Cucsa.232470, Cucsa.108200, Cucsa.374750, Cucsa.177010, Cucsa.009270, Cucsa.146610, Cucsa.301800, Cucsa.106490, Cucsa.379860, Cucsa.021700, Cucsa.313910, Cucsa.245630,
Cucsa.198600, Cucsa.169010, Cucsa.135710, Cucsa.322290, Cucsa.114900, Cucsa.319580, Cucsa.319640, Cucsa.311040, Cucsa.257420, Cucsa.143940, Cucsa.140700, Cucsa.258410, Cucsa.006310, Cucsa.129570, Cucsa.192630, Cucsa.126140, Cucsa.273270, Cucsa.158140, Cucsa.100450, Cucsa.095090, Cucsa.384960, Cucsa.241540, Cucsa.057660, Cucsa.255780, Cucsa.265700,
Cucsa.282100, Cucsa.157480, Cucsa.362520, Cucsa.148520, Cucsa.198840, Cucsa.363020, Cucsa.118510, Cucsa.151220, Cucsa.322900, Cucsa.094860, Cucsa.250300, Cucsa.321120, Cucsa.307430, Cucsa.046460, Cucsa.108590, Cucsa.113520, Cucsa.359040, Cucsa.005380, Cucsa.213120, Cucsa.119880, Cucsa.365050, Cucsa.286070, Cucsa.227400, Cucsa.170010, Cucsa.226470,
Cucsa.357480, Cucsa.158860, Cucsa.235550, Cucsa.244550, Cucsa.052700, Cucsa.130310, Cucsa.256340, Cucsa.124100, Cucsa.254200, Cucsa.117150, Cucsa.286540, Cucsa.148860, Cucsa.147670, Cucsa.326910, Cucsa.132730, Cucsa.285070, Cucsa.250150, Cucsa.105440, Cucsa.334300, Cucsa.075810, Cucsa.322810, Cucsa.200420, Cucsa.158410, Cucsa.161350, Cucsa.391920,
Cucsa.273180, Cucsa.114660, Cucsa.197390, Cucsa.271560, Cucsa.095260, Cucsa.167000, Cucsa.043300, Cucsa.084650, Cucsa.024120, Cucsa.288810, Cucsa.327420, Cucsa.047680, Cucsa.249900, Cucsa.183080, Cucsa.187210, Cucsa.061640, Cucsa.071060, Cucsa.145320, Cucsa.260470, Cucsa.206810, Cucsa.087960, Cucsa.089490, Cucsa.197210, Cucsa.126250, Cucsa.095020,
Cucsa.070440, Cucsa.137490, Cucsa.139400, Cucsa.119940, Cucsa.251180, Cucsa.043110, Cucsa.349080, Cucsa.159110, Cucsa.162100, Cucsa.004430, Cucsa.158090, Cucsa.003910, Cucsa.367100, Cucsa.113470, Cucsa.206400, Cucsa.085940, Cucsa.078420, Cucsa.272570, Cucsa.147040, Cucsa.342800, Cucsa.280290, Cucsa.144170, Cucsa.241960, Cucsa.112610, Cucsa.032260,
Cucsa.182150, Cucsa.172100, Cucsa.004700, Cucsa.319610, Cucsa.311880, Cucsa.116310, Cucsa.283090, Cucsa.307050, Cucsa.212440, Cucsa.099120, Cucsa.239720, Cucsa.161540, Cucsa.143050, Cucsa.397640, Cucsa.121760, Cucsa.163090, Cucsa.353810, Cucsa.257770, Cucsa.087670, Cucsa.149930, Cucsa.180170, Cucsa.232180, Cucsa.159100, Cucsa.255620, Cucsa.257360,
Cucsa.099190, Cucsa.172250, Cucsa.336980, Cucsa.213600, Cucsa.109860, Cucsa.079810, Cucsa.167590, Cucsa.337290, Cucsa.002550, Cucsa.378480, Cucsa.308780, Cucsa.197730, Cucsa.192160, Cucsa.116980, Cucsa.101080, Cucsa.045440, Cucsa.285530, Cucsa.264750, Cucsa.201350, Cucsa.174780, Cucsa.285710, Cucsa.096670, Cucsa.031720, Cucsa.055990, Cucsa.169270,
Cucsa.258830, Cucsa.307390, Cucsa.360080, Cucsa.250500, Cucsa.109280, Cucsa.139150, Cucsa.394940, Cucsa.132650, Cucsa.045910, Cucsa.058580, Cucsa.325770, Cucsa.155220, Cucsa.242980, Cucsa.133150, Cucsa.048930, Cucsa.177200, Cucsa.149660, Cucsa.327680, Cucsa.163740, Cucsa.164230, Cucsa.078690, Cucsa.073370, Cucsa.341110, Cucsa.274400, Cucsa.011960,
Cucsa.394690, Cucsa.198560, Cucsa.116680, Cucsa.342110, Cucsa.130630, Cucsa.303600, Cucsa.164660, Cucsa.381310, Cucsa.205290, Cucsa.066170, Cucsa.067140, Cucsa.049620, Cucsa.381840, Cucsa.132470, Cucsa.374680, Cucsa.128220, Cucsa.197650, Cucsa.013950, Cucsa.130520, Cucsa.160490, Cucsa.069370, Cucsa.312580, Cucsa.241600, Cucsa.326040, Cucsa.106820,
Cucsa.336880, Cucsa.241410, Cucsa.388290, Cucsa.097080, Cucsa.379750, Cucsa.108600, Cucsa.147580, Cucsa.091400, Cucsa.046970, Cucsa.102490, Cucsa.367270, Cucsa.291270, Cucsa.253340, Cucsa.079290, Cucsa.349780, Cucsa.282010, Cucsa.159380, Cucsa.242730, Cucsa.325260, Cucsa.333890, Cucsa.119340, Cucsa.381890, Cucsa.112520, Cucsa.008880, Cucsa.264740,
Cucsa.327110, Cucsa.388080, Cucsa.085740, Cucsa.334680, Cucsa.167170, Cucsa.256080, Cucsa.265810, Cucsa.066810, Cucsa.202300, Cucsa.157990, Cucsa.017470, Cucsa.073060, Cucsa.212470, Cucsa.175550, Cucsa.192720, Cucsa.231880, Cucsa.076290, Cucsa.107960, Cucsa.107660, Cucsa.153050, Cucsa.089150, Cucsa.205720, Cucsa.175890, Cucsa.258260, Cucsa.141900,
Cucsa.098210, Cucsa.144440, Cucsa.252830, Cucsa.153310, Cucsa.363870, Cucsa.197170, Cucsa.364140, Cucsa.096820, Cucsa.392150, Cucsa.245460, Cucsa.228410, Cucsa.261770, Cucsa.395670, Cucsa.114620, Cucsa.006280, Cucsa.205620, Cucsa.042500, Cucsa.284020, Cucsa.302440, Cucsa.074400, Cucsa.075430, Cucsa.250230, Cucsa.185770, Cucsa.254930, Cucsa.126940,
Cucsa.345820, Cucsa.194400, Cucsa.343270, Cucsa.176390, Cucsa.130370, Cucsa.283070, Cucsa.338040, Cucsa.228080, Cucsa.083710, Cucsa.322130, Cucsa.254780, Cucsa.081220, Cucsa.165160, Cucsa.107060, Cucsa.117200, Cucsa.100930, Cucsa.254040, Cucsa.312250, Cucsa.014500, Cucsa.383720, Cucsa.280320, Cucsa.167090, Cucsa.397930, Cucsa.129730, Cucsa.046290,
Cucsa.152630, Cucsa.197440, Cucsa.273880, Cucsa.273640, Cucsa.079600, Cucsa.263980, Cucsa.200010, Cucsa.054190, Cucsa.299640, Cucsa.241340, Cucsa.382210, Cucsa.174110, Cucsa.304220, Cucsa.181720, Cucsa.017530, Cucsa.231990, Cucsa.236660, Cucsa.241530, Cucsa.083250, Cucsa.096090, Cucsa.273930, Cucsa.337780, Cucsa.289170, Cucsa.109640, Cucsa.104500,
Cucsa.362920, Cucsa.129290, Cucsa.303360, Cucsa.093900, Cucsa.185830, Cucsa.308480, Cucsa.185790, Cucsa.304210, Cucsa.077890, Cucsa.095280, Cucsa.109650, Cucsa.061650, Cucsa.187470, Cucsa.355610, Cucsa.358960, Cucsa.273000, Cucsa.284420, Cucsa.043520, Cucsa.394830, Cucsa.239420, Cucsa.272250, Cucsa.362380, Cucsa.258960, Cucsa.011210, Cucsa.103060,
Cucsa.086050, Cucsa.207390, Cucsa.087820, Cucsa.213750, Cucsa.083830, Cucsa.352140, Cucsa.315850, Cucsa.202330, Cucsa.332350, Cucsa.089770, Cucsa.044860, Cucsa.152750, Cucsa.058010, Cucsa.115630, Cucsa.175410, Cucsa.367210, Cucsa.259580, Cucsa.192680, Cucsa.350700, Cucsa.099950, Cucsa.045690, Cucsa.011760, Cucsa.307300, Cucsa.327760, Cucsa.374310,
Cucsa.160430, Cucsa.099590, Cucsa.353200, Cucsa.339670, Cucsa.056070, Cucsa.153360, Cucsa.310660, Cucsa.378730, Cucsa.385310, Cucsa.365450, Cucsa.204970, Cucsa.280900, Cucsa.163040, Cucsa.340070, Cucsa.306720, Cucsa.101350, Cucsa.349340, Cucsa.232340, Cucsa.077520, Cucsa.322220, Cucsa.165300, Cucsa.232650, Cucsa.259150, Cucsa.140630, Cucsa.160140,
Cucsa.026260, Cucsa.249990, Cucsa.058950, Cucsa.303740, Cucsa.161640, Cucsa.239340, Cucsa.142030, Cucsa.060560, Cucsa.200130, Cucsa.101310, Cucsa.204920, Cucsa.108520, Cucsa.051120, Cucsa.120670, Cucsa.283790, Cucsa.283900, Cucsa.002970, Cucsa.177690, Cucsa.325790, Cucsa.166310, Cucsa.162990, Cucsa.258560, Cucsa.089470, Cucsa.093710, Cucsa.313800,
Cucsa.319890, Cucsa.097470, Cucsa.160080, Cucsa.066130, Cucsa.251650, Cucsa.242610, Cucsa.157420, Cucsa.258540, Cucsa.107780, Cucsa.341980, Cucsa.235530, Cucsa.367180, Cucsa.007170, Cucsa.197050, Cucsa.192100, Cucsa.115640, Cucsa.038100, Cucsa.356650, Cucsa.250490, Cucsa.183400, Cucsa.322040, Cucsa.185670, Cucsa.251050, Cucsa.047070, Cucsa.067590,
Cucsa.197950, Cucsa.074600, Cucsa.106440, Cucsa.095790, Cucsa.130250, Cucsa.160760, Cucsa.105270, Cucsa.130480, Cucsa.180540, Cucsa.379840, Cucsa.232330, Cucsa.195180, Cucsa.097280, Cucsa.266050, Cucsa.192570, Cucsa.043410, Cucsa.284650, Cucsa.160010, Cucsa.208330, Cucsa.106740, Cucsa.307780, Cucsa.339130, Cucsa.231980, Cucsa.116350, Cucsa.135390,
Cucsa.363990, Cucsa.357230, Cucsa.345780, Cucsa.328040, Cucsa.285800, Cucsa.251690, Cucsa.012670, Cucsa.366420, Cucsa.313600, Cucsa.184270, Cucsa.310930, Cucsa.299790, Cucsa.160710, Cucsa.180060, Cucsa.284140, Cucsa.054610, Cucsa.325860, Cucsa.102710, Cucsa.283510, Cucsa.286090, Cucsa.165620, Cucsa.216930, Cucsa.197200, Cucsa.144290, Cucsa.029460,
Cucsa.374220, Cucsa.078760, Cucsa.114980, Cucsa.250600, Cucsa.095740, Cucsa.097090, Cucsa.248450, Cucsa.005460, Cucsa.212710, Cucsa.185780, Cucsa.174360, Cucsa.365850, Cucsa.003200, Cucsa.086620, Cucsa.242470, Cucsa.057630, Cucsa.364340, Cucsa.016420, Cucsa.063180, Cucsa.192490, Cucsa.047450, Cucsa.382010, Cucsa.109130, Cucsa.066280, Cucsa.218790,
Cucsa.197250, Cucsa.086790, Cucsa.364800, Cucsa.176410, Cucsa.175370, Cucsa.135650, Cucsa.237440, Cucsa.089360, Cucsa.237940, Cucsa.302070, Cucsa.096650, Cucsa.396020, Cucsa.101150, Cucsa.044990, Cucsa.043690, Cucsa.126700, Cucsa.240820, Cucsa.236990, Cucsa.367280, Cucsa.019350, Cucsa.254120, Cucsa.339040, Cucsa.213650, Cucsa.251290, Cucsa.312370,
Cucsa.326120, Cucsa.250960, Cucsa.244330, Cucsa.045610, Cucsa.278560, Cucsa.397630, Cucsa.339180, Cucsa.271460, Cucsa.219850, Cucsa.250530, Cucsa.063670, Cucsa.130510, Cucsa.256870, Cucsa.133460, Cucsa.236930, Cucsa.259980, Cucsa.288880, Cucsa.090880, Cucsa.078890, Cucsa.395710, Cucsa.327920, Cucsa.364430, Cucsa.163680, Cucsa.176840, Cucsa.118810,
Cucsa.103350, Cucsa.013980, Cucsa.192150, Cucsa.011490, Cucsa.226890, Cucsa.289100, Cucsa.024010, Cucsa.337980, Cucsa.079030, Cucsa.333400, Cucsa.128380, Cucsa.077430, Cucsa.299780, Cucsa.322480, Cucsa.295060, Cucsa.300100, Cucsa.259820, Cucsa.175810, Cucsa.175460, Cucsa.321490, Cucsa.032680, Cucsa.259220, Cucsa.237450, Cucsa.228140, Cucsa.349910,
Cucsa.292550, Cucsa.242650, Cucsa.205200, Cucsa.280770, Cucsa.339000, Cucsa.230510, Cucsa.097200, Cucsa.252460, Cucsa.144360, Cucsa.046400, Cucsa.087870, Cucsa.011720, Cucsa.327400, Cucsa.158520, Cucsa.368560, Cucsa.366530, Cucsa.106510, Cucsa.158870, Cucsa.176880, Cucsa.160020, Cucsa.091800, Cucsa.299710, Cucsa.203600, Cucsa.212390, Cucsa.200410,
Cucsa.197310, Cucsa.201770, Cucsa.209570, Cucsa.125000, Cucsa.117660, Cucsa.348320, Cucsa.066080, Cucsa.257430, Cucsa.337810, Cucsa.319600, Cucsa.383830, Cucsa.257530, Cucsa.084740, Cucsa.078060, Cucsa.224260, Cucsa.012730, Cucsa.058480, Cucsa.116280, Cucsa.340520, Cucsa.118480, Cucsa.085870, Cucsa.105360, Cucsa.109490, Cucsa.197030, Cucsa.144380,
Cucsa.395040, Cucsa.084840, Cucsa.256120, Cucsa.147100, Cucsa.385030, Cucsa.231970, Cucsa.394070, Cucsa.353080, Cucsa.046580, Cucsa.230760, Cucsa.118220, Cucsa.094920, Cucsa.349590, Cucsa.169250, Cucsa.256510, Cucsa.312570, Cucsa.089790, Cucsa.285620, Cucsa.273050, Cucsa.087660, Cucsa.340000, Cucsa.184860, Cucsa.393990, Cucsa.258940, Cucsa.232430,
Cucsa.042170, Cucsa.263990, Cucsa.133480, Cucsa.319860, Cucsa.013930, Cucsa.285670, Cucsa.367260, Cucsa.289040, Cucsa.086710, Cucsa.212700, Cucsa.241320, Cucsa.049930, Cucsa.091850, Cucsa.166060, Cucsa.240910, Cucsa.156390, Cucsa.193250, Cucsa.398050, Cucsa.148390, Cucsa.058430, Cucsa.127400, Cucsa.252400, Cucsa.296080, Cucsa.254850, Cucsa.218310,
Cucsa.108690, Cucsa.157810, Cucsa.291790, Cucsa.103750, Cucsa.085720, Cucsa.219050, Cucsa.043160, Cucsa.257580, Cucsa.274420, Cucsa.007390, Cucsa.321820, Cucsa.085240, Cucsa.175780, Cucsa.244290, Cucsa.205590, Cucsa.177450, Cucsa.103880, Cucsa.129350, Cucsa.119170, Cucsa.160310, Cucsa.089920, Cucsa.242380, Cucsa.247870, Cucsa.109660, Cucsa.124800,
Cucsa.212560, Cucsa.286020, Cucsa.291770, Cucsa.121610, Cucsa.247770, Cucsa.012030, Cucsa.386830, Cucsa.130290, Cucsa.272030, Cucsa.300600, Cucsa.137730, Cucsa.098440, Cucsa.107770, Cucsa.378560, Cucsa.344500, Cucsa.092500, Cucsa.066520, Cucsa.031560, Cucsa.360530, Cucsa.202370, Cucsa.118920, Cucsa.259720, Cucsa.086900, Cucsa.048820, Cucsa.109090,
Cucsa.314450, Cucsa.160720, Cucsa.272560, Cucsa.338950, Cucsa.165390, Cucsa.026480, Cucsa.254880, Cucsa.280250, Cucsa.165770, Cucsa.102010, Cucsa.199830, Cucsa.349130, Cucsa.256290, Cucsa.236480, Cucsa.163800, Cucsa.092420, Cucsa.275640, Cucsa.047370, Cucsa.201790, Cucsa.044490, Cucsa.285200, Cucsa.193060, Cucsa.278540, Cucsa.242690, Cucsa.362330,
Cucsa.185480, Cucsa.101690, Cucsa.079120, Cucsa.078520, Cucsa.339170, Cucsa.307450, Cucsa.212860, Cucsa.096150, Cucsa.257250, Cucsa.165010, Cucsa.322980, Cucsa.218960, Cucsa.360020, Cucsa.034400, Cucsa.395430, Cucsa.258920, Cucsa.025190, Cucsa.174120, Cucsa.322890, Cucsa.129700, Cucsa.100480, Cucsa.219590, Cucsa.226920, Cucsa.049040, Cucsa.370810,
Cucsa.334170, Cucsa.283490, Cucsa.118880, Cucsa.321840, Cucsa.205350, Cucsa.046690, Cucsa.166330, Cucsa.338640, Cucsa.169120, Cucsa.282590, Cucsa.218720, Cucsa.078170, Cucsa.360580, Cucsa.320640, Cucsa.112920, Cucsa.218770, Cucsa.178940, Cucsa.148630, Cucsa.356310, Cucsa.273560, Cucsa.238100, Cucsa.201320, Cucsa.366890, Cucsa.079050, Cucsa.253350,
Cucsa.194320, Cucsa.178750, Cucsa.034380, Cucsa.322090, Cucsa.320370, Cucsa.272390, Cucsa.237230, Cucsa.102840, Cucsa.077680, Cucsa.104730, Cucsa.189560, Cucsa.320620, Cucsa.338390, Cucsa.234370, Cucsa.112200, Cucsa.386720, Cucsa.249000, Cucsa.237220, Cucsa.198330, Cucsa.149140, Cucsa.031210, Cucsa.076990, Cucsa.107230, Cucsa.148720, Cucsa.256480,
Cucsa.128430, Cucsa.160450, Cucsa.151350, Cucsa.157150, Cucsa.257500, Cucsa.381290, Cucsa.040350, Cucsa.251260, Cucsa.050040, Cucsa.175520, Cucsa.129060, Cucsa.359540, Cucsa.353910, Cucsa.180110, Cucsa.397780, Cucsa.364050, Cucsa.114810, Cucsa.255430, Cucsa.185690, Cucsa.098410, Cucsa.161010, Cucsa.130230, Cucsa.174740, Cucsa.126750, Cucsa.181150,
Cucsa.256620, Cucsa.174470, Cucsa.238210, Cucsa.308430, Cucsa.254410, Cucsa.272140, Cucsa.077040, Cucsa.397190, Cucsa.254560, Cucsa.037120, Cucsa.034440, Cucsa.235800, Cucsa.394580, Cucsa.392070, Cucsa.142760, Cucsa.004680, Cucsa.083620, Cucsa.258900, Cucsa.090130, Cucsa.106950, Cucsa.046950, Cucsa.386120, Cucsa.088050, Cucsa.091760, Cucsa.240470,
Cucsa.250620, Cucsa.182630, Cucsa.031230, Cucsa.362960, Cucsa.179770, Cucsa.355700, Cucsa.132680, Cucsa.134380, Cucsa.048450, Cucsa.124670, Cucsa.088950, Cucsa.181920, Cucsa.205470, Cucsa.159800, Cucsa.120930, Cucsa.161450, Cucsa.248890, Cucsa.055910, Cucsa.353210, Cucsa.088650, Cucsa.142490, Cucsa.066870, Cucsa.116130, Cucsa.045650, Cucsa.149940,
Cucsa.272070, Cucsa.337250, Cucsa.184670, Cucsa.350840, Cucsa.128830, Cucsa.033030, Cucsa.119980, Cucsa.193310, Cucsa.094440, Cucsa.282740, Cucsa.130220, Cucsa.313070, Cucsa.382180, Cucsa.072150, Cucsa.286330, Cucsa.092550, Cucsa.183440, Cucsa.337120, Cucsa.310510, Cucsa.272540, Cucsa.147340, Cucsa.348550, Cucsa.399980, Cucsa.321870, Cucsa.115480,
Cucsa.126300, Cucsa.310530, Cucsa.136160, Cucsa.174750, Cucsa.157320, Cucsa.328170, Cucsa.272800, Cucsa.119680, Cucsa.075600, Cucsa.155930, Cucsa.120960, Cucsa.335500, Cucsa.303790, Cucsa.302140, Cucsa.166900, Cucsa.307540, Cucsa.167820, Cucsa.353250, Cucsa.163700, Cucsa.193400, Cucsa.047430, Cucsa.260940, Cucsa.311700, Cucsa.308060, Cucsa.090080,
Cucsa.343260, Cucsa.077140, Cucsa.343680, Cucsa.321420, Cucsa.157400, Cucsa.077600, Cucsa.254590, Cucsa.261710, Cucsa.236960, Cucsa.017060, Cucsa.086240, Cucsa.213460, Cucsa.147970, Cucsa.125420, Cucsa.295050, Cucsa.142750, Cucsa.003950, Cucsa.011070, Cucsa.249980, Cucsa.219520, Cucsa.148110, Cucsa.362840, Cucsa.175420, Cucsa.193960, Cucsa.034710,
Cucsa.352740, Cucsa.139350, Cucsa.249010, Cucsa.360630, Cucsa.385890, Cucsa.319630, Cucsa.053340, Cucsa.312420, Cucsa.121080, Cucsa.090740, Cucsa.124030, Cucsa.048980, Cucsa.213400, Cucsa.184660, Cucsa.153300, Cucsa.281410, Cucsa.073090, Cucsa.092540, Cucsa.124840, Cucsa.012480, Cucsa.317130, Cucsa.107040, Cucsa.386710, Cucsa.012200, Cucsa.283370,
Cucsa.281970, Cucsa.121820, Cucsa.095300, Cucsa.242800, Cucsa.169030, Cucsa.160960, Cucsa.123190, Cucsa.178610, Cucsa.223420, Cucsa.374690, Cucsa.083810, Cucsa.283810, Cucsa.096010, Cucsa.240510, Cucsa.105880, Cucsa.132460, Cucsa.124050, Cucsa.308150, Cucsa.103650, Cucsa.340770, Cucsa.266740, Cucsa.265870, Cucsa.014060, Cucsa.087560, Cucsa.239910,
Cucsa.105370, Cucsa.295070, Cucsa.237990, Cucsa.273390, Cucsa.257610, Cucsa.275490, Cucsa.136200, Cucsa.334150, Cucsa.277300, Cucsa.156930, Cucsa.251100, Cucsa.102270, Cucsa.066190, Cucsa.342510, Cucsa.102750, Cucsa.225270, Cucsa.013010, Cucsa.359990, Cucsa.095230, Cucsa.320660, Cucsa.047910, Cucsa.313620, Cucsa.236970, Cucsa.368920, Cucsa.193660,
Cucsa.285840, Cucsa.352240, Cucsa.140720, Cucsa.106400, Cucsa.301860, Cucsa.117900, Cucsa.129050, Cucsa.308590, Cucsa.273290, Cucsa.075580, Cucsa.350800, Cucsa.162860, Cucsa.213550, Cucsa.046560, Cucsa.097880, Cucsa.313210, Cucsa.124320, Cucsa.107160, Cucsa.027560, Cucsa.356040, Cucsa.241720, Cucsa.185610, Cucsa.196510, Cucsa.103610, Cucsa.032250
